Organism: Phyllostachys edulis

Inferred computationally, by protein orthology, from the curated rice pathway; names of forms and residue numbers follow that pathway's proteins.

Steps:

(1) Phenylalanine ammonia-lyase
Inputs: L-Phe
Outputs: NH3 + trans-cinnamate
Location: cytosol
Enzyme or catalyst: Homologues of phenylalanine ammonia-lyase (LOC_OS04G43760.1), phenylalanine ammonia-lyase activity (EC 4.3.1.24)
Where:
  L-Phe = L-phenylalanine zwitterion
  trans-cinnamate = trans-cinnamic acid
  Homologues of phenylalanine ammonia-lyase (LOC_OS04G43760.1) = any of PH01000001G5130, PH01001285G0150, PH01002619G0140, PH01002619G0230, PH01003309G0170
Follows, from another pathway: aromatic amino acid transferase
Leads on, in another pathway, to: Trans-cinnamate 4-monooxygenase

Participating genes (5): PH01000001G5130, PH01001285G0150, PH01002619G0140, PH01002619G0230, PH01003309G0170

Name of the pathway: Salicylate biosynthesis
Plant Reactome R-PED-1119261; GO: salicylic acid biosynthetic process (GO:0009697)

Parent pathway: Secondary metabolism